Pathway: Galactose metabolism - Nematostella vectensis (starlet sea anemone)
KEGG pathway nve00052
Organism: Nematostella vectensis (starlet sea anemone) (Eukaryotes > Animals > other Eumetazoa > Cnidarians)
Derived from the reference map by orthology, which does not show that the pathway is active here.
Class: Metabolism > Carbohydrate metabolism

Galactose degradation, Leloir pathway, galactose => alpha-D-glucose-1P (module M00632, complete in this genome):
1) D-Galactose <=> alpha-D-Galactose (R10619, EC 5.1.3.3). Catalysed by aldose 1-epimerase: 5509733.
2) alpha-D-Galactose => alpha-D-Galactose 1-phosphate. ATP + alpha-D-Galactose <=> ADP + alpha-D-Galactose 1-phosphate (R01092, EC 2.7.1.6). Catalysed by galactokinase: 5506095.
3) alpha-D-Galactose 1-phosphate + UDP-glucose <=> UDP-alpha-D-galactose + D-Glucose 1-phosphate. UDP-glucose + alpha-D-Galactose 1-phosphate <=> D-Glucose 1-phosphate + UDP-alpha-D-galactose (R00955, EC 2.7.7.12). Catalysed by UDPglucose--hexose-1-phosphate uridylyltransferase: 5502062.
4) UDP-alpha-D-galactose <=> UDP-glucose. UDP-glucose <=> UDP-alpha-D-galactose (R00291, EC 5.1.3.2). Catalysed by UDP-glucose 4-epimerase: 5522241.

Further reactions:
* UDP-alpha-D-galactose <=> UDP-alpha-D-galactofuranose (R00505, EC 5.4.99.9). Catalysed by UDP-galactopyranose mutase: 116618225.
* D-Tagatose 6-phosphate <=> D-Tagatose 1,6-bisphosphate. D-Tagatose 6-phosphate + ATP <=> D-Tagatose 1,6-bisphosphate + ADP (R03236, EC 2.7.1.11). Catalysed by 6-phosphofructokinase 1: 116603038.
* D-Tagatose 6-phosphate <=> D-Tagatose 1,6-bisphosphate. CTP + D-Tagatose 6-phosphate <=> CDP + D-Tagatose 1,6-bisphosphate (R03237, EC 2.7.1.11). Catalysed by 6-phosphofructokinase 1: 116603038.
* D-Tagatose 6-phosphate <=> D-Tagatose 1,6-bisphosphate. UTP + D-Tagatose 6-phosphate <=> UDP + D-Tagatose 1,6-bisphosphate (R03238, EC 2.7.1.11). Catalysed by 6-phosphofructokinase 1: 116603038.
* D-Tagatose 6-phosphate <=> D-Tagatose 1,6-bisphosphate. ITP + D-Tagatose 6-phosphate <=> IDP + D-Tagatose 1,6-bisphosphate (R03239, EC 2.7.1.11). Catalysed by 6-phosphofructokinase 1: 116603038.
* Lactose => alpha-D-Glucose + D-Galactose. Lactose + H2O <=> alpha-D-Glucose + D-Galactose (R01678, EC 3.2.1.23). Catalysed by beta-galactosidase: 5511591, 5518332, 5521967.
* alpha-D-Glucose <=> alpha-D-Glucose 6-phosphate. ATP + alpha-D-Glucose <=> ADP + alpha-D-Glucose 6-phosphate (R01786, EC 2.7.1.1). Catalysed by hexokinase: 5515074.
* alpha-D-Glucose 6-phosphate <=> alpha-D-Glucose. alpha-D-Glucose 6-phosphate + H2O <=> alpha-D-Glucose + Orthophosphate (R01788, EC 3.1.3.9). Catalysed by glucose-6-phosphatase: 5503069.
* Sucrose => D-Glucose + D-Fructose. Sucrose + H2O <=> D-Fructose + D-Glucose (R00801, EC 3.2.1.20). Catalysed by lysosomal alpha-glucosidase: 5513664.
* D-Glucose 1-phosphate <=> UDP-glucose. UTP + D-Glucose 1-phosphate <=> Diphosphate + UDP-glucose (R00289, EC 2.7.7.9). Catalysed by UTP--glucose-1-phosphate uridylyltransferase: 5520817.
* D-Glucose 1-phosphate <=> alpha-D-Glucose 6-phosphate (R00959, EC 5.4.2.2). Catalysed by phosphoglucomutase: 5509830; phosphoglucomutase / phosphopentomutase: 5516421.

Modules complete in this genome:
* Galactose degradation, Leloir pathway, galactose => alpha-D-glucose-1P (M00632)
* UDP-Gal biosynthesis, Gal => UDP-Gal (M00554)
* UDP-Galf biosynthesis, UDP-Glc => UDP-Galf (M01004)
